Organism: Talaromyces marneffei ATCC 18224. Proteins placed by automatic annotation (unreviewed entries).

Other members. Genes: PMAA_022730 (B6Q5C1), PMAA_086350 (B6QGR7)

Pathway: selenocysteinyl-tRNA(Sec) biosynthesis (aminoacyl-trna biosynthesis) in Talaromyces marneffei ATCC 18224.
